# spermatogenic failure 18

Organism: Mus musculus
Source: Rat Genome Database disease ontology annotations
Evidence codes: ISO sequence orthology

A spermatogenic failure that is characterized by sperm flagellar morphological abnormalities that has material basis in homozygous or compound heterozygous mutation in the DNAH1 gene on chromosome 3p21.

Genes annotated directly (3):
- Dnah1 (dynein, axonemal, heavy chain 1): ISO from OMIM; ISO from ClinVar PMID:16199547
- Dnah3 (dynein, axonemal, heavy chain 3): ISO from ClinVar PMID:32017041
- Stk36 (serine/threonine kinase 36): ISO from ClinVar PMID:25741868

Identifier: DOID:0070165
Synonyms: SPGF18
Parent terms: is a autosomal recessive disease; is a spermatogenic failure
